A KEGG organism pathway
Organism: Xanthomonas sacchari (Prokaryotes > Bacteria > other Gammaproteobacteria > Xanthomonas)
Genes are placed on KEGG's reference pathway by orthology. The organism may not use every step.

Reaction sequence 1:
1) D-Glucose 1-phosphate => dTDP-glucose. dTTP + D-Glucose 1-phosphate <=> Diphosphate + dTDP-glucose (R02328, EC 2.7.7.24). Catalysed by glucose-1-phosphate thymidylyltransferase: SB85_09645.
2) dTDP-glucose => dTDP-4-oxo-6-deoxy-D-glucose. dTDP-glucose <=> dTDP-4-oxo-6-deoxy-D-glucose + H2O (R06513, EC 4.2.1.46). Catalysed by dTDP-glucose 4,6-dehydratase: SB85_09650.
3) dTDP-4-oxo-6-deoxy-D-glucose <=> dTDP-4-dehydro-beta-L-rhamnose (R06514, EC 5.1.3.13). Catalysed by dTDP-4-dehydrorhamnose 3,5-epimerase: SB85_09640.
4) dTDP-4-dehydro-beta-L-rhamnose => dTDP-L-rhamnose. dTDP-L-rhamnose + NADP+ <=> dTDP-4-dehydro-beta-L-rhamnose + NADPH + H+ (R02777, EC 1.1.1.133). Catalysed by dTDP-4-dehydrorhamnose reductase: SB85_09635.

Further reactions:
* D-Glucose 1-phosphate <=> D-Glucose 6-phosphate (R08639, EC 5.4.2.2). Catalysed by phosphomannomutase / phosphoglucomutase: SB85_09625, SB85_14950.
* 1D-myo-Inositol 3-phosphate => myo-Inositol. 1D-myo-Inositol 3-phosphate + H2O <=> myo-Inositol + Orthophosphate (R01187, EC 3.1.3.25). Catalysed by myo-inositol-1(or 4)-monophosphatase: SB85_18715.
* D-Glucose => D-Glucose 6-phosphate. ATP + D-Glucose <=> ADP + D-Glucose 6-phosphate (R00299, EC 2.7.1.2). Catalysed by glucokinase: SB85_00725, SB85_18315.

Compounds on the reference map, across all species:
D-Glucose; D-Glucose 6-phosphate; D-Glucose 1-phosphate; myo-Inositol; Streptomycin; dTDP-4-dehydro-beta-L-rhamnose; 2,4,6/3,5-Pentahydroxycyclohexanone; dTDP-glucose; Streptidine 6-phosphate; Streptomycin 6-phosphate; 1-Amino-1-deoxy-scyllo-inositol; Dihydrostreptomycin 6-phosphate; 1-Amino-1-deoxy-scyllo-inositol 4-phosphate; 1-Guanidino-1-deoxy-scyllo-inositol 4-phosphate; 1D-1-Guanidino-3-amino-1,3-dideoxy-scyllo-inositol; dTDP-L-rhamnose; dTDP-L-dihydrostreptose; 1D-myo-Inositol 3-phosphate; 1-Guanidino-1-deoxy-scyllo-inositol; 1D-1-Guanidino-1-deoxy-3-dehydro-scyllo-inositol; O-(1->4)-alpha-L-Dihydrostreptosyl-streptidine 6-phosphate; NDP-N-methyl-L-glucosamine; N1-Amidinostreptamine 6-phosphate; dTDP-4-oxo-6-deoxy-D-glucose

This pathway is Streptomycin biosynthesis - Xanthomonas sacchari.
KEGG pathway xsa00521
Class: Metabolism > Biosynthesis of other secondary metabolites

Streptomycin is an aminocyclitol-aminoglycoside antibiotic produced by Streptomyces griseus. Streptomycin consists of aminocyclitol (streptidine), 6-deoxyhexose (streptose), and N-methyl-L-glucosamine moieties, which are formed by independent biosynthetic pathways. All of the moieties are derived from D-glucose. The streptidine moiety is synthesized via myo-inositol, which is then oxidized at C-1 and transaminated to give scyllo-inosamine. After phosphorylation, the compound is transamidinated by arginine. The same procedure is repeated at the C-3 position. The streptose moiety is made from D-glucose via a dTDP-glucose pathway. The exact biosynthetic route for the N-methyl-L-glucosamine moiety is unknown, though the biosynthetic gene cluster have been proposed.

Modules complete in this genome:
* dTDP-L-Rha biosynthesis, Glc-1P => dTDP-L-Rha (M00793)

Related pathways:
* Polyketide sugar unit biosynthesis
